AMP biosynthesis via salvage pathway in Fukomys damarensis

Class: Purine metabolism. Proteins placed by automatic annotation (unreviewed entries).

Sub-pathway: AMP from adenine
Step 1 of 1: adenine phosphoribosyltransferase (EC 2.4.2.7). Genes: H920_06754 (A0A091DN14)
  AMP + diphosphate = 5-phospho-alpha-D-ribose 1-diphosphate + adenine [RHEA:16609]

Sub-pathway: AMP from adenosine
Step 1 of 1: adenosine kinase (EC 2.7.1.20). Genes: H920_01655 (A0A091E2S4)
  adenosine + ATP = AMP + ADP + H(+) [RHEA:20824]
